Vitamins and Cofactor Biosynthesis in Donghicola eburneus DSM 29127
Subsystem of EMBL GEMs Donghicola eburneus DSM 29127, a genome-scale metabolic model of Donghicola eburneus DSM 29127. It holds 6 reactions and 4 genes.
The model file names no subsystems; reactions are grouped by the subsystem or pathway that their identifiers have in BiGG, VMH, KEGG or MetaCyc, so a group may be only a fragment of its pathway.

1. Acyl Carrier Protein Synthase, EC 3.6.1.-
   CoA + H2O → 2 H+ + Pantetheine 4'-phosphate + Adenosine 3',5'-bisphosphate  (cytosol)
   Genes: WP_072708888.1

2. Oxygen Independent coproporphyrinogen-III oxidase
   2 S-Adenosyl-L-methionine + Coproporphyrinogen III + 2 NADPH + 2 Ferredoxin (oxidized form 4:2) → 2 CO2 + 2 5'-Deoxyadenosine + 2 H+ + 2 L-Methionine + 2 NADP+ + Protoporphyrinogen IX + 2 Ferredoxin (reduced form 4:2)  (cytosol)
   Genes: WP_092464177.1

3. Hydroxymethylpyrimidine kinase (CTP)
   4-Amino-5-hydroxymethyl-2-methylpyrimidine + CTP → 4-Amino-2-methyl-5-phosphomethylpyrimidine + CDP + H+  (cytosol)
   Genes: WP_072704771.1

4. Hydroxymethylpyrimidine kinase (UTP)
   4-Amino-5-hydroxymethyl-2-methylpyrimidine + UTP → 4-Amino-2-methyl-5-phosphomethylpyrimidine + H+ + UDP  (cytosol)
   Genes: WP_072704771.1

5. Hydroxymethylpyrimidine kinase (GTP)
   4-Amino-5-hydroxymethyl-2-methylpyrimidine + GTP → 4-Amino-2-methyl-5-phosphomethylpyrimidine + GDP + H+  (cytosol)
   Genes: WP_072704771.1

6. Phosphopantothenate-cysteine ligase, EC 6.3.2.5
   D-4'-Phosphopantothenate + CTP + L-Cysteine → N-((R)-4-Phosphopantothenoyl)-L-cysteine + CDP + H+ + Phosphate  (cytosol)
   Genes: WP_072707782.1

Genes: WP_072708888.1, WP_092464177.1, WP_072704771.1, WP_072707782.1